Butanoate metabolism in Mycoplasma crocodyli MP145
Subsystem of EMBL GEMs Mycoplasma crocodyli MP145, a genome-scale metabolic model of Mycoplasma crocodyli MP145. It holds 3 reactions and 1 gene.
The model file names no subsystems; reactions are grouped by the subsystem or pathway that their identifiers have in BiGG, VMH, KEGG or MetaCyc, so a group may be only a fragment of its pathway.

1. Butyrate kinase (BUTKr), EC 2.7.2.7
   ATP + Butyrate (n-C4:0) -> ADP + Butanoyl phosphate  (cytosol)

2. Phosphate butyryltransferase (PBUTT), EC 2.3.1.19
   Butanoyl-CoA + Phosphate <-> CoA + Butanoyl phosphate  (cytosol)
   Genes: WP_013054562.1

3. HCO3 equilibration reaction (HCO3E), EC 4.2.1.1
   CO2 + H2O <-> H+ + Bicarbonate  (cytosol)
   Genes: none (spontaneous)